Vitamin B6 metabolism - Micrococcus sp. KBS0714
KEGG pathway mick00750
Organism: Micrococcus sp. KBS0714 (Prokaryotes > Bacteria > Actinomycetota > Micrococcus)
Projected from a reference pathway through KEGG orthologs, so not all of it need apply to this organism.
Class: Metabolism > Metabolism of cofactors and vitamins

## Reactions
- 2-Oxo-3-hydroxy-4-phosphobutanoate <=> O-Phospho-4-hydroxy-L-threonine. O-Phospho-4-hydroxy-L-threonine + 2-Oxoglutarate <=> 2-Oxo-3-hydroxy-4-phosphobutanoate + L-Glutamate (R05085, EC 2.6.1.52). Catalysed by phosphoserine aminotransferase: B1A86_00001800.
- D-Ribose 5-phosphate + D-Glyceraldehyde 3-phosphate + L-Glutamine => Pyridoxal phosphate. D-Ribose 5-phosphate + D-Glyceraldehyde 3-phosphate + L-Glutamine <=> Pyridoxal phosphate + L-Glutamate + 3 H2O + Orthophosphate (R10089, EC 4.3.3.6). Catalysed by pyridoxal 5'-phosphate synthase pdxS subunit: pdxS (B1A86_00009885); pyridoxal 5'-phosphate synthase pdxT subunit: pdxT (B1A86_00009880).
- O-Phospho-4-hydroxy-L-threonine => 4-Hydroxy-L-threonine. O-Phospho-4-hydroxy-L-threonine + H2O <=> 4-Hydroxy-L-threonine + Orthophosphate (R05086, EC 4.2.3.1). Catalysed by threonine synthase: B1A86_00003910.
- Pyridoxal => Pyridoxal phosphate. ATP + Pyridoxal <=> ADP + Pyridoxal phosphate (R00174, EC 2.7.1.35). Catalysed by pyridoxine kinase: B1A86_00001295.
- Pyridoxine => Pyridoxine phosphate. ATP + Pyridoxine <=> ADP + Pyridoxine phosphate (R01909, EC 2.7.1.35). Catalysed by pyridoxine kinase: B1A86_00001295.
- Pyridoxamine => Pyridoxamine phosphate. ATP + Pyridoxamine <=> ADP + Pyridoxamine phosphate (R02493, EC 2.7.1.35). Catalysed by pyridoxine kinase: B1A86_00001295.

## Modules complete in this genome
- Pyridoxal phosphate biosynthesis, R5P + glyceraldehyde-3P + glutamine => pyridoxal-P (M00916)
